DNA replication in Cellulomonas soli

Class: Genetic information processing. Proteins placed by automatic annotation (unreviewed entries).

Member: ribonucleoside-diphosphate reductase (EC 1.17.4.1). Genes: nrdF (CSO01_22420, A0A512PE91), nrdE2 (CSO01_22430, A0A512PEC1)
  a 2'-deoxyribonucleoside 5'-diphosphate + [thioredoxin]-disulfide + H2O = a ribonucleoside 5'-diphosphate + [thioredoxin]-dithiol [RHEA:23252]
